L-arginine degradation via ADI pathway in Paraplanobispora takensis

Class: Amino-acid degradation. Proteins placed by automatic annotation (unreviewed entries).

Sub-pathway: carbamoyl phosphate from L-arginine
Step 1 of 2: arginine deiminase (EC 3.5.3.6). Genes: arcA (Pta02_03810, A0A8J3WRQ0)
  L-arginine + H2O = L-citrulline + NH4(+) [RHEA:19597]
